Pathway: Nicotinate and nicotinamide metabolism - Mycobacterium gallinarum
KEGG pathway mgau00760
Organism: Mycobacterium gallinarum (Prokaryotes > Bacteria > Actinomycetota > Mycobacterium)
The steps and any description are KEGG's general ones. This genome's genes are matched to them by orthology.
Class: Metabolism > Metabolism of cofactors and vitamins

NAD biosynthesis, aspartate => quinolinate => NAD (module M00115, complete in this genome):
Step 1: L-Aspartate => Iminoaspartate. L-Aspartate + Oxygen <=> Iminoaspartate + Hydrogen peroxide (R00481, EC 1.4.3.16). Catalysed by L-aspartate oxidase: nadB (MGALJ_13060).
Step 2: Iminoaspartate => Quinolinate. Quinolinate + 2 H2O + Orthophosphate <=> Iminoaspartate + Glycerone phosphate (R04292, EC 2.5.1.72). Catalysed by quinolinate synthase: nadA (MGALJ_13050).
Step 3: Quinolinate => Nicotinate D-ribonucleotide. Nicotinate D-ribonucleotide + Diphosphate + CO2 <=> Quinolinate + 5-Phospho-alpha-D-ribose 1-diphosphate (R03348, EC 2.4.2.19). Catalysed by nicotinate-nucleotide pyrophosphorylase (carboxylating): nadC (MGALJ_13070).
Step 4: Nicotinate D-ribonucleotide <=> Deamino-NAD+. ATP + Nicotinate D-ribonucleotide <=> Diphosphate + Deamino-NAD+ (R03005, EC 2.7.7.18). Catalysed by nicotinate-nucleotide adenylyltransferase: nadD (MGALJ_23130).
Step 5: Deamino-NAD+ => NAD+. ATP + Deamino-NAD+ + L-Glutamine + H2O <=> AMP + Diphosphate + NAD+ + L-Glutamate (R00257, EC 6.3.5.1). Catalysed by NAD+ synthase (glutamine-hydrolysing): nadE (MGALJ_23220).

Further reactions:
Succinate semialdehyde => Succinate. Succinate semialdehyde + NAD+ + H2O <=> Succinate + NADH + H+ (R00713, EC 1.2.1.16). Catalysed by succinate-semialdehyde dehydrogenase / glutarate-semialdehyde dehydrogenase: MGALJ_32370, MGALJ_34130.
Succinate semialdehyde => Succinate. Succinate semialdehyde + NADP+ + H2O <=> Succinate + NADPH + H+ (R00714, EC 1.2.1.16, 1.2.1.79). Catalysed by succinate-semialdehyde dehydrogenase / glutarate-semialdehyde dehydrogenase: MGALJ_32370, MGALJ_34130.
Nicotinate D-ribonucleotide <=> Nicotinate. Nicotinate D-ribonucleotide + Diphosphate + ADP + Orthophosphate <=> Nicotinate + 5-Phospho-alpha-D-ribose 1-diphosphate + ATP + H2O + H+ (R01724, EC 6.3.4.21). Catalysed by nicotinate phosphoribosyltransferase: pncB (MGALJ_26900).
Nicotinate D-ribonucleotide => Nicotinate D-ribonucleoside. Nicotinate D-ribonucleotide + H2O <=> Nicotinate D-ribonucleoside + Orthophosphate (R03346, EC 3.1.3.5). Catalysed by 5'-nucleotidase: MGALJ_06670.
Nicotinate D-ribonucleoside <=> Nicotinate. Nicotinate D-ribonucleoside + Orthophosphate <=> Nicotinate + alpha-D-Ribose 1-phosphate + H+ (R02295, EC 2.4.2.1). Catalysed by purine-nucleoside phosphorylase: punA (MGALJ_57160).
Deamino-NAD+ => Nicotinate D-ribonucleotide. Deamino-NAD+ + H2O <=> AMP + Nicotinate D-ribonucleotide (R03004, EC 3.6.1.22, 3.6.1.9). Catalysed by NAD+ diphosphatase: nudC (MGALJ_58510); nucleoside triphosphate diphosphatase: mazG (MGALJ_33060).
Nicotinamide => Nicotinate. Nicotinamide + H2O <=> Nicotinate + Ammonia (R01268, EC 3.5.1.19). Catalysed by nicotinamidase/pyrazinamidase: MGALJ_44200.
NAD+ => Nicotinamide D-ribonucleotide. NAD+ + H2O <=> AMP + Nicotinamide D-ribonucleotide (R00103, EC 3.6.1.22, 3.6.1.9). Catalysed by NAD+ diphosphatase: nudC; nucleoside triphosphate diphosphatase: mazG.
Nicotinamide D-ribonucleotide <=> NAD+. ATP + Nicotinamide D-ribonucleotide <=> Diphosphate + NAD+ (R00137, EC 2.7.7.18). Catalysed by nicotinate-nucleotide adenylyltransferase: nadD.
NAD+ => NADP+. ATP + NAD+ <=> ADP + NADP+ (R00104, EC 2.7.1.23). Catalysed by NAD+ kinase: ppnK (MGALJ_18730).
NAD+ <=> NADP+. NADPH + NAD+ <=> NADP+ + NADH (R00112, EC 1.6.1.1). Catalysed by NAD(P) transhydrogenase: sthA (MGALJ_09020).
NAD+ => Nicotinamide. NAD+ + Histone N6-acetyl-L-lysine + H2O <=> Nicotinamide + Histone-L-lysine + O-Acetyl-ADP-ribose + H+ (R10633, EC 2.3.1.286). Catalysed by NAD-dependent protein deacetylase/lipoamidase: sir2 (MGALJ_29360).
NAD+ => Nicotinamide. NAD+ + Protein N6-acetyl-L-lysine + H2O <=> Nicotinamide + Protein lysine + O-Acetyl-ADP-ribose + H+ (R10634, EC 2.3.1.286). Catalysed by NAD-dependent protein deacetylase/lipoamidase: sir2.
NAD+ <=> NADP+. NADPH + NAD+ + H+ <=> NADP+ + NADH + H+ (R13176, EC 7.1.1.1). Catalysed by proton-translocating NAD(P)+ transhydrogenase subunit alpha: pntA (MGALJ_46270); proton-translocating NAD(P)+ transhydrogenase subunit beta: pntB (MGALJ_46260).
Nicotinamide D-ribonucleotide => Nicotinamide-beta-riboside. Nicotinamide D-ribonucleotide + H2O <=> Nicotinamide-beta-riboside + Orthophosphate (R02323, EC 3.1.3.5). Catalysed by 5'-nucleotidase: MGALJ_06670.
Nicotinamide-beta-riboside <=> Nicotinamide. Nicotinamide-beta-riboside + Orthophosphate <=> Nicotinamide + alpha-D-Ribose 1-phosphate (R02294, EC 2.4.2.1). Catalysed by purine-nucleoside phosphorylase: punA.

Modules complete in this genome:
NAD biosynthesis, aspartate => quinolinate => NAD (M00115)
